One subsystem of Psychrobacter_glaciei_A27_bc71_testmultiplegenomes (TheMEMOLab/SalmonMicrobialGenomeAtlas_SMGA), a genome-scale metabolic model of Psychrobacter glaciei: 91 reactions and 30 genes.

reaction | equation | compartment | EC | gene rule | PMID
10-methyl-3-hydroxy-dodecanoyl-ACP hydro-lyase | 10-methyl-3-hydroxy-dodecanoyl-ACP => 10-methyl-trans-dodec-2-enoyl-ACP + H2O | cytosol | - | Psychrobacter_glaciei_A27_bc71__testmultiplegenomes.RAST.CDS.2376 | -
10-methyl-trans-dodec-2-enoyl-ACPNAD+ oxidoreductase (A-specific) | 10-methyl-trans-dodec-2-enoyl-ACP + H+ + NADH => 10-methyl-dodecanoyl-ACP + NAD+ | cytosol | - | Psychrobacter_glaciei_A27_bc71__testmultiplegenomes.RAST.CDS.1876 | -
11-methyl-3-hydroxy-dodecanoyl-ACP hydro-lyase | 11-methyl-3-hydroxy-dodecanoyl-ACP => 11-methyl-trans-dodec-2-enoyl-ACP + H2O | cytosol | - | Psychrobacter_glaciei_A27_bc71__testmultiplegenomes.RAST.CDS.2376 | -
11-methyl-trans-dodec-2-enoyl-ACPNAD+ oxidoreductase (A-specific) | 11-methyl-trans-dodec-2-enoyl-ACP + H+ + NADH => 11-methyl-dodecanoyl-ACP + NAD+ | cytosol | - | Psychrobacter_glaciei_A27_bc71__testmultiplegenomes.RAST.CDS.1876 | -
3-hydroxyacyl-[acyl-carrier-protein] dehydratase (n-C12:1) | (R)-3-hydroxy-cis-dodec-5-enoyl-[acyl-carrier protein] => H2O + trans-3-cis-5-dodecenoyl-[acyl-carrier protein] | cytosol | 4.2.1.61 | Psychrobacter_glaciei_A27_bc71__testmultiplegenomes.RAST.CDS.2376 | -
3-hydroxyacyl-[acyl-carrier-protein] dehydratase (n-C14:1) | (R)-3-hydroxy-cis-myristol-7-eoyl-[acyl-carrier protein] => H2O + trans-3-cis-7-myristoleoyl-[acyl-carrier protein] | cytosol | 4.2.1.61 | Psychrobacter_glaciei_A27_bc71__testmultiplegenomes.RAST.CDS.2376 | -
14-methyl-3-hydroxy-hexa-decanoyl-ACP hydro-lyase | 14-methyl-3-hydroxy-hexa-decanoyl-ACP => 14-methyl-trans-hexa-dec-2-enoyl-ACP + H2O | cytosol | - | Psychrobacter_glaciei_A27_bc71__testmultiplegenomes.RAST.CDS.2376 | -
14-methyl-trans-hexa-dec-2-enoyl-ACPNAD+ oxidoreductase (A-specific) | 14-methyl-trans-hexa-dec-2-enoyl-ACP + H+ + NADH => 14-methyl-hexa-decanoyl-ACP + NAD+ | cytosol | - | Psychrobacter_glaciei_A27_bc71__testmultiplegenomes.RAST.CDS.1876 | -
15-methyl-3-hydroxy-hexa-decanoyl-ACP hydro-lyase | 15-methyl-3-hydroxy-hexa-decanoyl-ACP => 15-methyl-trans-hexa-dec-2-enoyl-ACP + H2O | cytosol | - | Psychrobacter_glaciei_A27_bc71__testmultiplegenomes.RAST.CDS.2376 | -
15-methyl-trans-hexa-dec-2-enoyl-ACPNAD+ oxidoreductase (A-specific) | 15-methyl-trans-hexa-dec-2-enoyl-ACP + H+ + NADH => 15-methyl-hexa-decanoyl-ACP + NAD+ | cytosol | - | Psychrobacter_glaciei_A27_bc71__testmultiplegenomes.RAST.CDS.1876 | -
4-methyl-3-hydroxy-hexanoyl-ACP hydro-lyase | 4-methyl-3-hydroxy-hexanoyl-ACP => 4-methyl-trans-hex-2-enoyl-ACP + H2O | cytosol | - | Psychrobacter_glaciei_A27_bc71__testmultiplegenomes.RAST.CDS.2376 | -
4-methyl-trans-hex-2-enoyl-ACPNAD+ oxidoreductase (A-specific) | 4-methyl-trans-hex-2-enoyl-ACP + H+ + NADH => 4-methyl-hexanoyl-ACP + NAD+ | cytosol | - | Psychrobacter_glaciei_A27_bc71__testmultiplegenomes.RAST.CDS.1876 | -
5-methyl-3-hydroxy-hexanoyl-ACP hydro-lyase | 5-methyl-3-hydroxy-hexanoyl-ACP => 5-methyl-trans-hex-2-enoyl-ACP + H2O | cytosol | - | Psychrobacter_glaciei_A27_bc71__testmultiplegenomes.RAST.CDS.2376 | -
5-methyl-trans-hex-2-enoyl-ACPNAD+ oxidoreductase (A-specific) | 5-methyl-trans-hex-2-enoyl-ACP + H+ + NADH => 5-methyl-hexanoyl-ACP + NAD+ | cytosol | - | Psychrobacter_glaciei_A27_bc71__testmultiplegenomes.RAST.CDS.1876 | -
7-methyl-3-hydroxy-octanoyl-ACP hydro-lyase | 7-methyl-3-hydroxy-octanoyl-ACP => 7-methyl-trans-oct-2-enoyl-ACP + H2O | cytosol | - | Psychrobacter_glaciei_A27_bc71__testmultiplegenomes.RAST.CDS.2376 | -
7-methyl-trans-oct-2-enoyl-ACPNAD+ oxidoreductase (A-specific) | 7-methyl-trans-oct-2-enoyl-ACP + H+ + NADH => 7-methyl-octanoyl-ACP + NAD+ | cytosol | - | Psychrobacter_glaciei_A27_bc71__testmultiplegenomes.RAST.CDS.1876 | -
acyl-CoA dehydrogenase (hexanoyl-CoA) | FAD + Hexanoyl-CoA (n-C6:0CoA) <=> FADH2 + trans-Hex-2-enoyl-CoA | cytosol | 1.3.99.3 | (Psychrobacter_glaciei_A27_bc71__testmultiplegenomes.RAST.CDS.1543 or Psychrobacter_glaciei_A27_bc71__testmultiplegenomes.RAST.CDS.2154 or Psychrobacter_glaciei_A27_bc71__testmultiplegenomes.RAST.CDS.358 or Psychrobacter_glaciei_A27_bc71__testmultiplegenomes.RAST.CDS.2749 or Psychrobacter_glaciei_A27_bc71__testmultiplegenomes.RAST.CDS.203 or Psychrobacter_glaciei_A27_bc71__testmultiplegenomes.RAST.CDS.1400 or Psychrobacter_glaciei_A27_bc71__testmultiplegenomes.RAST.CDS.1349) or Psychrobacter_glaciei_A27_bc71__testmultiplegenomes.RAST.CDS.1910 | -
3-hydroxyacyl-CoA dehydratase (3-hydroxyhexanoyl-CoA) | (S)-3-Hydroxyhexanoyl-CoA <=> H2O + trans-Hex-2-enoyl-CoA | cytosol | 4.2.1.17, 4.2.1.74 | Psychrobacter_glaciei_A27_bc71__testmultiplegenomes.RAST.CDS.1450 or (Psychrobacter_glaciei_A27_bc71__testmultiplegenomes.RAST.CDS.672 or Psychrobacter_glaciei_A27_bc71__testmultiplegenomes.RAST.CDS.1228 or Psychrobacter_glaciei_A27_bc71__testmultiplegenomes.RAST.CDS.2860 or Psychrobacter_glaciei_A27_bc71__testmultiplegenomes.RAST.CDS.1402 or Psychrobacter_glaciei_A27_bc71__testmultiplegenomes.RAST.CDS.166) | -
acyl-CoA dehydrogenase (octanoyl-CoA) | FAD + Octanoyl-CoA (n-C8:0CoA) <=> FADH2 + trans-Oct-2-enoyl-CoA | cytosol | 1.3.3.6, 1.3.8.7, 1.3.8.8 | Psychrobacter_glaciei_A27_bc71__testmultiplegenomes.RAST.CDS.2154 or Psychrobacter_glaciei_A27_bc71__testmultiplegenomes.RAST.CDS.358 or Psychrobacter_glaciei_A27_bc71__testmultiplegenomes.RAST.CDS.1543 or Psychrobacter_glaciei_A27_bc71__testmultiplegenomes.RAST.CDS.1400 or Psychrobacter_glaciei_A27_bc71__testmultiplegenomes.RAST.CDS.1349 or Psychrobacter_glaciei_A27_bc71__testmultiplegenomes.RAST.CDS.2749 or Psychrobacter_glaciei_A27_bc71__testmultiplegenomes.RAST.CDS.203 | -
3-hydroxyacyl-CoA dehydratase (3-hydroxyoctanoyl-CoA) | (S)-3-Hydroxyoctanoyl-CoA <=> H2O + trans-Oct-2-enoyl-CoA | cytosol | 4.2.1.17, 4.2.1.74 | (Psychrobacter_glaciei_A27_bc71__testmultiplegenomes.RAST.CDS.1228 or Psychrobacter_glaciei_A27_bc71__testmultiplegenomes.RAST.CDS.2860 or Psychrobacter_glaciei_A27_bc71__testmultiplegenomes.RAST.CDS.166 or Psychrobacter_glaciei_A27_bc71__testmultiplegenomes.RAST.CDS.1402 or Psychrobacter_glaciei_A27_bc71__testmultiplegenomes.RAST.CDS.672) or Psychrobacter_glaciei_A27_bc71__testmultiplegenomes.RAST.CDS.1450 | -
acyl-CoA dehydrogenase (decanoyl-CoA) | Decanoyl-CoA (n-C10:0CoA) + FAD <=> trans-Dec-2-enoyl-CoA + FADH2 | cytosol | 1.3.99.3 | Psychrobacter_glaciei_A27_bc71__testmultiplegenomes.RAST.CDS.203 or Psychrobacter_glaciei_A27_bc71__testmultiplegenomes.RAST.CDS.2749 or Psychrobacter_glaciei_A27_bc71__testmultiplegenomes.RAST.CDS.1400 or Psychrobacter_glaciei_A27_bc71__testmultiplegenomes.RAST.CDS.1349 or Psychrobacter_glaciei_A27_bc71__testmultiplegenomes.RAST.CDS.1543 or Psychrobacter_glaciei_A27_bc71__testmultiplegenomes.RAST.CDS.358 or Psychrobacter_glaciei_A27_bc71__testmultiplegenomes.RAST.CDS.2154 | -
3-hydroxyacyl-CoA dehydratase (3-hydroxydecanoyl-CoA) | (S)-3-Hydroxydecanoyl-CoA <=> trans-Dec-2-enoyl-CoA + H2O | cytosol | 4.2.1.17, 4.2.1.74 | (Psychrobacter_glaciei_A27_bc71__testmultiplegenomes.RAST.CDS.166 or Psychrobacter_glaciei_A27_bc71__testmultiplegenomes.RAST.CDS.1402 or Psychrobacter_glaciei_A27_bc71__testmultiplegenomes.RAST.CDS.1228 or Psychrobacter_glaciei_A27_bc71__testmultiplegenomes.RAST.CDS.2860 or Psychrobacter_glaciei_A27_bc71__testmultiplegenomes.RAST.CDS.672) or Psychrobacter_glaciei_A27_bc71__testmultiplegenomes.RAST.CDS.1450 | -
acyl-CoA dehydrogenase (dodecanoyl-CoA) | Dodecanoyl-CoA (n-C12:0CoA) + FAD <=> trans-Dodec-2-enoyl-CoA + FADH2 | cytosol | 1.3.3.6, 1.3.8.7, 1.3.8.8 | Psychrobacter_glaciei_A27_bc71__testmultiplegenomes.RAST.CDS.1349 or Psychrobacter_glaciei_A27_bc71__testmultiplegenomes.RAST.CDS.1400 or Psychrobacter_glaciei_A27_bc71__testmultiplegenomes.RAST.CDS.2749 or Psychrobacter_glaciei_A27_bc71__testmultiplegenomes.RAST.CDS.203 or Psychrobacter_glaciei_A27_bc71__testmultiplegenomes.RAST.CDS.358 or Psychrobacter_glaciei_A27_bc71__testmultiplegenomes.RAST.CDS.2154 or Psychrobacter_glaciei_A27_bc71__testmultiplegenomes.RAST.CDS.1543 | -
3-hydroxyacyl-CoA dehydratase (3-hydroxydodecanoyl-CoA) | (S)-3-Hydroxydodecanoyl-CoA <=> trans-Dodec-2-enoyl-CoA + H2O | cytosol | 4.2.1.17, 4.2.1.74 | (Psychrobacter_glaciei_A27_bc71__testmultiplegenomes.RAST.CDS.166 or Psychrobacter_glaciei_A27_bc71__testmultiplegenomes.RAST.CDS.1402 or Psychrobacter_glaciei_A27_bc71__testmultiplegenomes.RAST.CDS.2860 or Psychrobacter_glaciei_A27_bc71__testmultiplegenomes.RAST.CDS.1228 or Psychrobacter_glaciei_A27_bc71__testmultiplegenomes.RAST.CDS.672) or Psychrobacter_glaciei_A27_bc71__testmultiplegenomes.RAST.CDS.1450 | -
enoyl-[acyl-carrier-protein] reductase (NADH) (n-C10:0) | H+ + NADH + trans-Dec-2-enoyl-[acyl-carrier protein] => Decanoyl-ACP (n-C10:0ACP) + NAD+ | cytosol | 2.3.1.- | Psychrobacter_glaciei_A27_bc71__testmultiplegenomes.RAST.CDS.1876 | -
3-oxoacyl-[acyl-carrier-protein] synthase (n-C12:0) | Decanoyl-ACP (n-C10:0ACP) + H+ + Malonyl-[acyl-carrier protein] => 3-Oxododecanoyl-[acyl-carrier protein] + acyl carrier protein + CO2 | cytosol | 2.3.1.86 | Psychrobacter_glaciei_A27_bc71__testmultiplegenomes.RAST.CDS.2824 or Psychrobacter_glaciei_A27_bc71__testmultiplegenomes.RAST.CDS.2917 | -
3-oxoacyl-[acyl-carrier-protein] reductase (n-C12:0) | 3-Oxododecanoyl-[acyl-carrier protein] + H+ + NADPH <=> (R)-3-Hydroxydodecanoyl-[acyl-carrier protein] + NADP+ | cytosol | 1.1.1.100, 2.3.1.-, 2.3.1.85 | Psychrobacter_glaciei_A27_bc71__testmultiplegenomes.RAST.CDS.884 | -
3-hydroxyacyl-[acyl-carrier-protein] dehydratase (n-C12:0) | (R)-3-Hydroxydodecanoyl-[acyl-carrier protein] => H2O + trans-Dodec-2-enoyl-[acyl-carrier protein] | cytosol | 2.3.1.-, 2.3.1.85, 2.3.1.86 | Psychrobacter_glaciei_A27_bc71__testmultiplegenomes.RAST.CDS.2376 | -
enoyl-[acyl-carrier-protein] reductase (NADH) (n-C12:0) | H+ + NADH + trans-Dodec-2-enoyl-[acyl-carrier protein] => Dodecanoyl-ACP (n-C12:0ACP) + NAD+ | cytosol | 2.3.1.- | Psychrobacter_glaciei_A27_bc71__testmultiplegenomes.RAST.CDS.1876 | -
3-oxoacyl-[acyl-carrier-protein] synthase (n-C14:0) | Dodecanoyl-ACP (n-C12:0ACP) + H+ + Malonyl-[acyl-carrier protein] => 3-Oxotetradecanoyl-[acyl-carrier protein] + acyl carrier protein + CO2 | cytosol | 2.3.1.86 | Psychrobacter_glaciei_A27_bc71__testmultiplegenomes.RAST.CDS.2824 or Psychrobacter_glaciei_A27_bc71__testmultiplegenomes.RAST.CDS.2917 | -
3-oxoacyl-[acyl-carrier-protein] reductase (n-C14:0) | 3-Oxotetradecanoyl-[acyl-carrier protein] + H+ + NADPH <=> (R)-3-Hydroxytetradecanoyl-[acyl-carrier protein] + NADP+ | cytosol | 1.1.1.100, 2.3.1.-, 2.3.1.85 | Psychrobacter_glaciei_A27_bc71__testmultiplegenomes.RAST.CDS.884 | -
acyl-[acyl-carrier-protein] synthetase  (n-C14:1) | acyl carrier protein + ATP + tetradecenoate (n-C14:1) => AMP + Diphosphate + cis-tetradec-7-enoyl-[acyl-carrier protein] (n-C14:1) | cytosol | 6.2.1.20 | Psychrobacter_glaciei_A27_bc71__testmultiplegenomes.RAST.CDS.885 | -
acyl-[acyl-carrier-protein] synthetase  (n-C16:1) | acyl carrier protein + ATP + Hexadecenoate (n-C16:1) => AMP + cis-hexadec-9-enoyl-[acyl-carrier protein] (n-C16:1) + Diphosphate | cytosol | - | Psychrobacter_glaciei_A27_bc71__testmultiplegenomes.RAST.CDS.885 | -
acyl-[acyl-carrier-protein] synthetase  (n-C12:0) | acyl carrier protein + ATP + laurate => AMP + Dodecanoyl-ACP (n-C12:0ACP) + Diphosphate | cytosol | 6.2.1. | Psychrobacter_glaciei_A27_bc71__testmultiplegenomes.RAST.CDS.885 | -
acyl-[acyl-carrier-protein] synthetase  (n-C10:0) | acyl carrier protein + ATP + Decanoate (n-C10:0) => AMP + Decanoyl-ACP (n-C10:0ACP) + Diphosphate | cytosol | 6.2.1.20 | Psychrobacter_glaciei_A27_bc71__testmultiplegenomes.RAST.CDS.885 | -
10-methyl-trans-undec-2-enoyl-ACPNAD+ oxidoreductase (A-specific) | 10-methyl-trans-undec-2-enoyl-ACP + H+ + NADH => 10-methyl-undecanoyl-ACP + NAD+ | cytosol | - | Psychrobacter_glaciei_A27_bc71__testmultiplegenomes.RAST.CDS.1876 | -
12-methyl-trans-tridec-2-enoyl-ACPNAD+ oxidoreductase (A-specific) | 12-methyl-trans-tridec-2-enoyl-ACP + H+ + NADH => 12-methyl-tridecanoyl-ACP + NAD+ | cytosol | - | Psychrobacter_glaciei_A27_bc71__testmultiplegenomes.RAST.CDS.1876 | -
12-methyl-trans-tetra-dec-2-enoyl-ACPNAD+ oxidoreductase (A-specific) | 12-methyl-trans-tetra-dec-2-enoyl-ACP + H+ + NADH => 12-methyl-tetra-decanoyl-ACP + NAD+ | cytosol | - | Psychrobacter_glaciei_A27_bc71__testmultiplegenomes.RAST.CDS.1876 | -
13-methyl-trans-tetra-dec-2-enoyl-ACPNAD+ oxidoreductase (A-specific) | 13-methyl-trans-tetra-dec-2-enoyl-ACP + H+ + NADH => 13-methyl-tetra-decanoyl-ACP + NAD+ | cytosol | - | Psychrobacter_glaciei_A27_bc71__testmultiplegenomes.RAST.CDS.1876 | -
enoyl-[acyl-carrier-protein] reductase (NADH) (n-C14:0) | H+ + NADH + trans-Tetradec-2-enoyl-[acyl-carrier protein] => Myristoyl-ACP (n-C14:0ACP) + NAD+ | cytosol | 2.3.1.- | Psychrobacter_glaciei_A27_bc71__testmultiplegenomes.RAST.CDS.1876 | -
3-oxoacyl-[acyl-carrier-protein] synthase (n-C16:0) | H+ + Malonyl-[acyl-carrier protein] + Myristoyl-ACP (n-C14:0ACP) => 3-Oxohexadecanoyl-[acyl-carrier protein] + acyl carrier protein + CO2 | cytosol | 2.3.1.86 | Psychrobacter_glaciei_A27_bc71__testmultiplegenomes.RAST.CDS.2824 or Psychrobacter_glaciei_A27_bc71__testmultiplegenomes.RAST.CDS.2917 | -
3-oxoacyl-[acyl-carrier-protein] reductase (n-C16:0) | 3-Oxohexadecanoyl-[acyl-carrier protein] + H+ + NADPH <=> R-3-hydroxypalmitoyl-[acyl-carrier protein] + NADP+ | cytosol | 1.1.1.100, 2.3.1.-, 2.3.1.85 | Psychrobacter_glaciei_A27_bc71__testmultiplegenomes.RAST.CDS.884 | -
3-hydroxyacyl-[acyl-carrier-protein] dehydratase (n-C16:0) | R-3-hydroxypalmitoyl-[acyl-carrier protein] => H2O + trans-Hexadec-2-enoyl-[acyl-carrier protein] | cytosol | 2.3.1.-, 2.3.1.85, 2.3.1.86 | Psychrobacter_glaciei_A27_bc71__testmultiplegenomes.RAST.CDS.2376 | -
enoyl-[acyl-carrier-protein] reductase (NADH) (n-C16:0) | H+ + NADH + trans-Hexadec-2-enoyl-[acyl-carrier protein] => NAD+ + Palmitoyl-ACP (n-C16:0ACP) | cytosol | 1.3.1.9 | Psychrobacter_glaciei_A27_bc71__testmultiplegenomes.RAST.CDS.1876 | -
3-oxoacyl-[acyl-carrier-protein] synthase (n-C18:0) | H+ + Malonyl-[acyl-carrier protein] + Palmitoyl-ACP (n-C16:0ACP) => 3-Oxooctadecanoyl-[acyl-carrier protein] + acyl carrier protein + CO2 | cytosol | 2.3.1.41 | Psychrobacter_glaciei_A27_bc71__testmultiplegenomes.RAST.CDS.2824 or Psychrobacter_glaciei_A27_bc71__testmultiplegenomes.RAST.CDS.2917 | -
3-oxoacyl-[acyl-carrier-protein] reductase (n-C18:0) | 3-Oxooctadecanoyl-[acyl-carrier protein] + H+ + NADPH <=> (R)-3-Hydroxyoctadecanoyl-[acyl-carrier protein] + NADP+ | cytosol | 1.1.1.100 | Psychrobacter_glaciei_A27_bc71__testmultiplegenomes.RAST.CDS.884 | -
3-hydroxyacyl-[acyl-carrier-protein] dehydratase (n-C18:0) | (R)-3-Hydroxyoctadecanoyl-[acyl-carrier protein] => H2O + trans-octadec-2-enoyl-[acyl-carrier protein] | cytosol | 2.3.1.-, 4.2.1.-, 4.2.1.61 | Psychrobacter_glaciei_A27_bc71__testmultiplegenomes.RAST.CDS.2376 | -
enoyl-[acyl-carrier-protein] reductase (NADH) (n-C18:0) | H+ + NADH + trans-octadec-2-enoyl-[acyl-carrier protein] => NAD+ + Octadecanoyl-ACP (n-C18:0ACP) | cytosol | 1.3.1.9 | Psychrobacter_glaciei_A27_bc71__testmultiplegenomes.RAST.CDS.1876 | -
14-methyl-trans-pentadec-2-enoyl-ACPNAD+ oxidoreductase (A-specific) | 14-methyl-trans-pentadec-2-enoyl-ACP + H+ + NADH => 14-methyl-pentadecanoyl-ACP + NAD+ | cytosol | - | Psychrobacter_glaciei_A27_bc71__testmultiplegenomes.RAST.CDS.1876 | -
4-methyl-trans-pent-2-enoyl-ACPNAD+ oxidoreductase (A-specific) | 4-methyl-trans-pent-2-enoyl-ACP + H+ + NADH => 4-methyl-pentanoyl-ACP + NAD+ | cytosol | - | Psychrobacter_glaciei_A27_bc71__testmultiplegenomes.RAST.CDS.1876 | -
6-methyl-trans-hept-2-enoyl-ACPNAD+ oxidoreductase (A-specific) | 6-methyl-trans-hept-2-enoyl-ACP + H+ + NADH => 6-methyl-heptanoyl-ACP + NAD+ | cytosol | - | Psychrobacter_glaciei_A27_bc71__testmultiplegenomes.RAST.CDS.1876 | -
6-methyl-trans-oct-2-enoyl-ACPNAD+ oxidoreductase (A-specific) | 6-methyl-trans-oct-2-enoyl-ACP + H+ + NADH => 6-methyl-octanoyl-ACP + NAD+ | cytosol | - | Psychrobacter_glaciei_A27_bc71__testmultiplegenomes.RAST.CDS.1876 | -
8-methyl-trans-dec-2-enoyl-ACPNAD+ oxidoreductase (A-specific) | 8-methyl-trans-dec-2-enoyl-ACP + H+ + NADH => 8-methyl-decanoyl-ACP + NAD+ | cytosol | - | Psychrobacter_glaciei_A27_bc71__testmultiplegenomes.RAST.CDS.1876 | -
8-methyl-trans-non-2-enoyl-ACPNAD+ oxidoreductase (A-specific) | 8-methyl-trans-non-2-enoyl-ACP + H+ + NADH => 8-methyl-nonanoyl-ACP + NAD+ | cytosol | - | Psychrobacter_glaciei_A27_bc71__testmultiplegenomes.RAST.CDS.1876 | -
9-methyl-trans-dec-2-enoyl-ACPNAD+ oxidoreductase (A-specific) | 9-methyl-trans-dec-2-enoyl-ACP + H+ + NADH => 9-methyl-decanoyl-ACP + NAD+ | cytosol | - | Psychrobacter_glaciei_A27_bc71__testmultiplegenomes.RAST.CDS.1876 | -
3-hydroxyacyl-CoA dehydratase (3-hydroxyisobutyryl-CoA) | 2-Methylprop-2-enoyl-CoA + H2O => (S)-3-Hydroxyisobutyryl-CoA | cytosol | 4.2.1.17 | Psychrobacter_glaciei_A27_bc71__testmultiplegenomes.RAST.CDS.1402 or Psychrobacter_glaciei_A27_bc71__testmultiplegenomes.RAST.CDS.166 or Psychrobacter_glaciei_A27_bc71__testmultiplegenomes.RAST.CDS.1228 or Psychrobacter_glaciei_A27_bc71__testmultiplegenomes.RAST.CDS.2860 or Psychrobacter_glaciei_A27_bc71__testmultiplegenomes.RAST.CDS.672 | -
3-hydroxyacyl-CoA dehydratase (3-hydroxytetradecanoyl-CoA) | (S)-3-Hydroxytetradecanoyl-CoA <=> H2O + trans-Tetradec-2-enoyl-CoA | cytosol | 4.2.1.17, 4.2.1.74 | (Psychrobacter_glaciei_A27_bc71__testmultiplegenomes.RAST.CDS.672 or Psychrobacter_glaciei_A27_bc71__testmultiplegenomes.RAST.CDS.166 or Psychrobacter_glaciei_A27_bc71__testmultiplegenomes.RAST.CDS.1402 or Psychrobacter_glaciei_A27_bc71__testmultiplegenomes.RAST.CDS.1228 or Psychrobacter_glaciei_A27_bc71__testmultiplegenomes.RAST.CDS.2860) or Psychrobacter_glaciei_A27_bc71__testmultiplegenomes.RAST.CDS.1450 | -
acyl-CoA dehydrogenase (tetradecanoyl-CoA) | FAD + Tetradecanoyl-CoA (n-C14:0CoA) <=> FADH2 + trans-Tetradec-2-enoyl-CoA | cytosol | 1.3.3.6, 1.3.8.7, 1.3.8.8 | Psychrobacter_glaciei_A27_bc71__testmultiplegenomes.RAST.CDS.1543 or Psychrobacter_glaciei_A27_bc71__testmultiplegenomes.RAST.CDS.358 or Psychrobacter_glaciei_A27_bc71__testmultiplegenomes.RAST.CDS.2154 or Psychrobacter_glaciei_A27_bc71__testmultiplegenomes.RAST.CDS.2749 or Psychrobacter_glaciei_A27_bc71__testmultiplegenomes.RAST.CDS.203 or Psychrobacter_glaciei_A27_bc71__testmultiplegenomes.RAST.CDS.1349 or Psychrobacter_glaciei_A27_bc71__testmultiplegenomes.RAST.CDS.1400 | -
3-hydroxyacyl-CoA dehydratase (3-hydroxyhexadecanoyl-CoA) | (S)-3-Hydroxyhexadecanoyl-CoA <=> H2O + trans-Hexadec-2-enoyl-CoA | cytosol | 4.2.1.17, 4.2.1.74 | (Psychrobacter_glaciei_A27_bc71__testmultiplegenomes.RAST.CDS.672 or Psychrobacter_glaciei_A27_bc71__testmultiplegenomes.RAST.CDS.2860 or Psychrobacter_glaciei_A27_bc71__testmultiplegenomes.RAST.CDS.1228 or Psychrobacter_glaciei_A27_bc71__testmultiplegenomes.RAST.CDS.166 or Psychrobacter_glaciei_A27_bc71__testmultiplegenomes.RAST.CDS.1402) or Psychrobacter_glaciei_A27_bc71__testmultiplegenomes.RAST.CDS.1450 | -
acyl-CoA dehydrogenase (hexadecanoyl-CoA) | FAD + Palmitoyl-CoA (n-C16:0CoA) <=> FADH2 + trans-Hexadec-2-enoyl-CoA | cytosol | 1.3.3.6, 1.3.8.7, 1.3.8.8 | Psychrobacter_glaciei_A27_bc71__testmultiplegenomes.RAST.CDS.1543 or Psychrobacter_glaciei_A27_bc71__testmultiplegenomes.RAST.CDS.358 or Psychrobacter_glaciei_A27_bc71__testmultiplegenomes.RAST.CDS.2154 or Psychrobacter_glaciei_A27_bc71__testmultiplegenomes.RAST.CDS.2749 or Psychrobacter_glaciei_A27_bc71__testmultiplegenomes.RAST.CDS.203 or Psychrobacter_glaciei_A27_bc71__testmultiplegenomes.RAST.CDS.1349 or Psychrobacter_glaciei_A27_bc71__testmultiplegenomes.RAST.CDS.1400 | -
2-Methylprop-2-enoyl-CoA (2-Methylbut-2-enoyl-CoA) | 2-methylcrotonoyl-CoA(4-) + H2O <=> (2S,3S)-3-hydroxy-2-methylbutanoyl-CoA(4-) | cytosol | - | Psychrobacter_glaciei_A27_bc71__testmultiplegenomes.RAST.CDS.2152 or (Psychrobacter_glaciei_A27_bc71__testmultiplegenomes.RAST.CDS.672 or Psychrobacter_glaciei_A27_bc71__testmultiplegenomes.RAST.CDS.2860 or Psychrobacter_glaciei_A27_bc71__testmultiplegenomes.RAST.CDS.1228 or Psychrobacter_glaciei_A27_bc71__testmultiplegenomes.RAST.CDS.1402 or Psychrobacter_glaciei_A27_bc71__testmultiplegenomes.RAST.CDS.166) | -
3-hydroxyacyl-CoA dehydrogenase (2-Methylacetoacetyl-CoA) | (2S,3S)-3-hydroxy-2-methylbutanoyl-CoA(4-) + NAD+ <=> 2-methylacetoacetyl-CoA(4-) + H+ + NADH | cytosol | 1.1.1.178, 1.1.1.35 | (Psychrobacter_glaciei_A27_bc71__testmultiplegenomes.RAST.CDS.1680 or Psychrobacter_glaciei_A27_bc71__testmultiplegenomes.RAST.CDS.2860 or Psychrobacter_glaciei_A27_bc71__testmultiplegenomes.RAST.CDS.2152 or Psychrobacter_glaciei_A27_bc71__testmultiplegenomes.RAST.CDS.1402) and Psychrobacter_glaciei_A27_bc71__testmultiplegenomes.RAST.CDS.2152 | -
Fatty-Acid- Coenzyme A Ligase (Tetradecanoate) | ATP + CoA + tetradecanoate (n-C14:0) => AMP + Diphosphate + Tetradecanoyl-CoA (n-C14:0CoA) | cytosol | - | Psychrobacter_glaciei_A27_bc71__testmultiplegenomes.RAST.CDS.391 or Psychrobacter_glaciei_A27_bc71__testmultiplegenomes.RAST.CDS.2785 or Psychrobacter_glaciei_A27_bc71__testmultiplegenomes.RAST.CDS.2149 or Psychrobacter_glaciei_A27_bc71__testmultiplegenomes.RAST.CDS.1547 or Psychrobacter_glaciei_A27_bc71__testmultiplegenomes.RAST.CDS.2150 or Psychrobacter_glaciei_A27_bc71__testmultiplegenomes.RAST.CDS.1548 or Psychrobacter_glaciei_A27_bc71__testmultiplegenomes.RAST.CDS.443 or Psychrobacter_glaciei_A27_bc71__testmultiplegenomes.RAST.CDS.2786 | -
C160 Fatty Acid Activation | ATP + CoA + Hexadecanoate (n-C16:0) => AMP + Palmitoyl-CoA (n-C16:0CoA) + Diphosphate | cytosol | - | Psychrobacter_glaciei_A27_bc71__testmultiplegenomes.RAST.CDS.2786 or Psychrobacter_glaciei_A27_bc71__testmultiplegenomes.RAST.CDS.2150 or Psychrobacter_glaciei_A27_bc71__testmultiplegenomes.RAST.CDS.1548 or Psychrobacter_glaciei_A27_bc71__testmultiplegenomes.RAST.CDS.443 or Psychrobacter_glaciei_A27_bc71__testmultiplegenomes.RAST.CDS.1547 or Psychrobacter_glaciei_A27_bc71__testmultiplegenomes.RAST.CDS.2149 or Psychrobacter_glaciei_A27_bc71__testmultiplegenomes.RAST.CDS.2785 or Psychrobacter_glaciei_A27_bc71__testmultiplegenomes.RAST.CDS.391 | -
Fatty-Acid- Coenzyme A Ligase (Hexadecenoate) | ATP + CoA + Hexadecenoate (n-C16:1) <=> AMP + Hexadecenoyl-CoA (n-C16:1CoA) + Diphosphate | cytosol | - | Psychrobacter_glaciei_A27_bc71__testmultiplegenomes.RAST.CDS.2785 or Psychrobacter_glaciei_A27_bc71__testmultiplegenomes.RAST.CDS.391 or Psychrobacter_glaciei_A27_bc71__testmultiplegenomes.RAST.CDS.1547 or Psychrobacter_glaciei_A27_bc71__testmultiplegenomes.RAST.CDS.2149 or Psychrobacter_glaciei_A27_bc71__testmultiplegenomes.RAST.CDS.2786 or Psychrobacter_glaciei_A27_bc71__testmultiplegenomes.RAST.CDS.1548 or Psychrobacter_glaciei_A27_bc71__testmultiplegenomes.RAST.CDS.443 or Psychrobacter_glaciei_A27_bc71__testmultiplegenomes.RAST.CDS.2150 | -
C180 Fatty Acid Activation | ATP + CoA + octadecanoate (n-C18:0) => AMP + Diphosphate + Stearoyl-CoA (n-C18:0CoA) | cytosol | - | Psychrobacter_glaciei_A27_bc71__testmultiplegenomes.RAST.CDS.2786 or Psychrobacter_glaciei_A27_bc71__testmultiplegenomes.RAST.CDS.2150 or Psychrobacter_glaciei_A27_bc71__testmultiplegenomes.RAST.CDS.443 or Psychrobacter_glaciei_A27_bc71__testmultiplegenomes.RAST.CDS.1548 or Psychrobacter_glaciei_A27_bc71__testmultiplegenomes.RAST.CDS.1547 or Psychrobacter_glaciei_A27_bc71__testmultiplegenomes.RAST.CDS.2149 or Psychrobacter_glaciei_A27_bc71__testmultiplegenomes.RAST.CDS.2785 or Psychrobacter_glaciei_A27_bc71__testmultiplegenomes.RAST.CDS.391 | -
C181 Fatty Acid Activation | ATP + CoA + octadecenoate (n-C18:1) => AMP + Octadecenoyl-CoA (n-C18:1CoA) + Diphosphate | cytosol | - | Psychrobacter_glaciei_A27_bc71__testmultiplegenomes.RAST.CDS.2786 or Psychrobacter_glaciei_A27_bc71__testmultiplegenomes.RAST.CDS.443 or Psychrobacter_glaciei_A27_bc71__testmultiplegenomes.RAST.CDS.1548 or Psychrobacter_glaciei_A27_bc71__testmultiplegenomes.RAST.CDS.2150 or Psychrobacter_glaciei_A27_bc71__testmultiplegenomes.RAST.CDS.1547 or Psychrobacter_glaciei_A27_bc71__testmultiplegenomes.RAST.CDS.2149 or Psychrobacter_glaciei_A27_bc71__testmultiplegenomes.RAST.CDS.2785 or Psychrobacter_glaciei_A27_bc71__testmultiplegenomes.RAST.CDS.391 | -
fatty-acid--CoA ligase (ANTEISO15) | ATP + CoA + Fatty acid (Anteiso-C15:0) <=> fa4coa,Anteiso-C15:0 CoA Anteisopentadecanoyl-CoA + AMP + Diphosphate | cytosol | - | Psychrobacter_glaciei_A27_bc71__testmultiplegenomes.RAST.CDS.2785 or Psychrobacter_glaciei_A27_bc71__testmultiplegenomes.RAST.CDS.391 or Psychrobacter_glaciei_A27_bc71__testmultiplegenomes.RAST.CDS.1547 or Psychrobacter_glaciei_A27_bc71__testmultiplegenomes.RAST.CDS.2149 or Psychrobacter_glaciei_A27_bc71__testmultiplegenomes.RAST.CDS.2786 or Psychrobacter_glaciei_A27_bc71__testmultiplegenomes.RAST.CDS.1548 or Psychrobacter_glaciei_A27_bc71__testmultiplegenomes.RAST.CDS.443 or Psychrobacter_glaciei_A27_bc71__testmultiplegenomes.RAST.CDS.2150 | -
fatty-acid--CoA ligase (ANTEISO17) | ATP + CoA + Fatty acid (Anteiso-C17:0) <=> fa12coa,Anteiso-C17:0 CoA Anteisoheptadecanoyl-CoA + AMP + Diphosphate | cytosol | - | Psychrobacter_glaciei_A27_bc71__testmultiplegenomes.RAST.CDS.2785 or Psychrobacter_glaciei_A27_bc71__testmultiplegenomes.RAST.CDS.391 or Psychrobacter_glaciei_A27_bc71__testmultiplegenomes.RAST.CDS.1547 or Psychrobacter_glaciei_A27_bc71__testmultiplegenomes.RAST.CDS.2149 or Psychrobacter_glaciei_A27_bc71__testmultiplegenomes.RAST.CDS.2786 or Psychrobacter_glaciei_A27_bc71__testmultiplegenomes.RAST.CDS.2150 or Psychrobacter_glaciei_A27_bc71__testmultiplegenomes.RAST.CDS.1548 or Psychrobacter_glaciei_A27_bc71__testmultiplegenomes.RAST.CDS.443 | -
fatty-acid--CoA ligase (ISO14) | ATP + CoA + Fatty acid (Iso-C14:0) <=> AMP + fa1coa,Iso-C14:0 CoA Isotetradecanoyl-CoA + Diphosphate | cytosol | - | Psychrobacter_glaciei_A27_bc71__testmultiplegenomes.RAST.CDS.2785 or Psychrobacter_glaciei_A27_bc71__testmultiplegenomes.RAST.CDS.391 or Psychrobacter_glaciei_A27_bc71__testmultiplegenomes.RAST.CDS.1547 or Psychrobacter_glaciei_A27_bc71__testmultiplegenomes.RAST.CDS.2149 or Psychrobacter_glaciei_A27_bc71__testmultiplegenomes.RAST.CDS.2786 or Psychrobacter_glaciei_A27_bc71__testmultiplegenomes.RAST.CDS.2150 or Psychrobacter_glaciei_A27_bc71__testmultiplegenomes.RAST.CDS.1548 or Psychrobacter_glaciei_A27_bc71__testmultiplegenomes.RAST.CDS.443 | -
fatty-acid--CoA ligase (ISO15) | ATP + CoA + Fatty acid (Iso-C15:0) <=> AMP + fa3coa,Iso-C15:0 CoA Isopentadecanoyl-CoA + Diphosphate | cytosol | - | Psychrobacter_glaciei_A27_bc71__testmultiplegenomes.RAST.CDS.1548 or Psychrobacter_glaciei_A27_bc71__testmultiplegenomes.RAST.CDS.443 or Psychrobacter_glaciei_A27_bc71__testmultiplegenomes.RAST.CDS.2150 or Psychrobacter_glaciei_A27_bc71__testmultiplegenomes.RAST.CDS.2786 or Psychrobacter_glaciei_A27_bc71__testmultiplegenomes.RAST.CDS.391 or Psychrobacter_glaciei_A27_bc71__testmultiplegenomes.RAST.CDS.2785 or Psychrobacter_glaciei_A27_bc71__testmultiplegenomes.RAST.CDS.2149 or Psychrobacter_glaciei_A27_bc71__testmultiplegenomes.RAST.CDS.1547 | -
fatty-acid--CoA ligase (ISO16) | ATP + CoA + Fatty acid (iso-C16:0) <=> AMP + fa6coa,Iso-C16:0 CoA Isohexadecanoyl-CoA + Diphosphate | cytosol | - | Psychrobacter_glaciei_A27_bc71__testmultiplegenomes.RAST.CDS.2149 or Psychrobacter_glaciei_A27_bc71__testmultiplegenomes.RAST.CDS.1547 or Psychrobacter_glaciei_A27_bc71__testmultiplegenomes.RAST.CDS.391 or Psychrobacter_glaciei_A27_bc71__testmultiplegenomes.RAST.CDS.2785 or Psychrobacter_glaciei_A27_bc71__testmultiplegenomes.RAST.CDS.2150 or Psychrobacter_glaciei_A27_bc71__testmultiplegenomes.RAST.CDS.1548 or Psychrobacter_glaciei_A27_bc71__testmultiplegenomes.RAST.CDS.443 or Psychrobacter_glaciei_A27_bc71__testmultiplegenomes.RAST.CDS.2786 | -
fatty-acid--CoA ligase (ISO17) | ATP + CoA + Fatty acid (Iso-C17:0) <=> AMP + fa11coa, Iso-C17:0 CoA Isoheptadecanoyl-CoA + Diphosphate | cytosol | - | Psychrobacter_glaciei_A27_bc71__testmultiplegenomes.RAST.CDS.391 or Psychrobacter_glaciei_A27_bc71__testmultiplegenomes.RAST.CDS.2785 or Psychrobacter_glaciei_A27_bc71__testmultiplegenomes.RAST.CDS.2149 or Psychrobacter_glaciei_A27_bc71__testmultiplegenomes.RAST.CDS.1547 or Psychrobacter_glaciei_A27_bc71__testmultiplegenomes.RAST.CDS.1548 or Psychrobacter_glaciei_A27_bc71__testmultiplegenomes.RAST.CDS.443 or Psychrobacter_glaciei_A27_bc71__testmultiplegenomes.RAST.CDS.2150 or Psychrobacter_glaciei_A27_bc71__testmultiplegenomes.RAST.CDS.2786 | -
3-hydroxyacyl-CoA dehydrogenase (acetoacetyl-CoA) | Acetoacetyl-CoA + H+ + NADH <=> (S)-3-hydroxybutanoyl-CoA(4-) + NAD+ | cytosol | 1.1.1.35 | (Psychrobacter_glaciei_A27_bc71__testmultiplegenomes.RAST.CDS.2152 or Psychrobacter_glaciei_A27_bc71__testmultiplegenomes.RAST.CDS.1402 or Psychrobacter_glaciei_A27_bc71__testmultiplegenomes.RAST.CDS.1680 or Psychrobacter_glaciei_A27_bc71__testmultiplegenomes.RAST.CDS.2860) or (Psychrobacter_glaciei_A27_bc71__testmultiplegenomes.RAST.CDS.672 or Psychrobacter_glaciei_A27_bc71__testmultiplegenomes.RAST.CDS.1228 or Psychrobacter_glaciei_A27_bc71__testmultiplegenomes.RAST.CDS.2860 or Psychrobacter_glaciei_A27_bc71__testmultiplegenomes.RAST.CDS.1402 or Psychrobacter_glaciei_A27_bc71__testmultiplegenomes.RAST.CDS.166) | -
3-hydroxyacyl-CoA dehydratase (3-hydroxybutanoyl-CoA) | (S)-3-hydroxybutanoyl-CoA(4-) <=> crotonoyl-CoA(4-) + H2O | cytosol | 4.2.1.150, 4.2.1.17, 4.2.1.55 | (Psychrobacter_glaciei_A27_bc71__testmultiplegenomes.RAST.CDS.166 or Psychrobacter_glaciei_A27_bc71__testmultiplegenomes.RAST.CDS.1402 or Psychrobacter_glaciei_A27_bc71__testmultiplegenomes.RAST.CDS.1228 or Psychrobacter_glaciei_A27_bc71__testmultiplegenomes.RAST.CDS.2860 or Psychrobacter_glaciei_A27_bc71__testmultiplegenomes.RAST.CDS.672) or Psychrobacter_glaciei_A27_bc71__testmultiplegenomes.RAST.CDS.1450 | -
3-hydroxyacyl-CoA dehydrogenase (3-oxohexanoyl-CoA) | 3-Oxohexanoyl-CoA + H+ + NADH <=> (S)-3-Hydroxyhexanoyl-CoA + NAD+ | cytosol | 1.1.1.211, 1.1.1.35 | Psychrobacter_glaciei_A27_bc71__testmultiplegenomes.RAST.CDS.2860 or Psychrobacter_glaciei_A27_bc71__testmultiplegenomes.RAST.CDS.1680 or Psychrobacter_glaciei_A27_bc71__testmultiplegenomes.RAST.CDS.1402 or Psychrobacter_glaciei_A27_bc71__testmultiplegenomes.RAST.CDS.2152 | -
3-hydroxyadipyl-CoA dehydrogenase (NADH) | (3S)-3-Hydroxyadipyl-CoA + NAD+ => H+ + NADH + 3-Oxoadipyl-CoA | cytosol | 1.1.1.157, 1.1.1.35 | Psychrobacter_glaciei_A27_bc71__testmultiplegenomes.RAST.CDS.2152 and (Psychrobacter_glaciei_A27_bc71__testmultiplegenomes.RAST.CDS.2860 or Psychrobacter_glaciei_A27_bc71__testmultiplegenomes.RAST.CDS.1680 or Psychrobacter_glaciei_A27_bc71__testmultiplegenomes.RAST.CDS.1402 or Psychrobacter_glaciei_A27_bc71__testmultiplegenomes.RAST.CDS.2152) | -
beta-ketoacyl-ACP synthase | Acetyl-ACP + H+ + Malonyl-[acyl-carrier protein] => acyl carrier protein + Acetoacetyl-ACP + CO2 | cytosol | 2.3.1.-, 2.3.1.179, 2.3.1.180 | Psychrobacter_glaciei_A27_bc71__testmultiplegenomes.RAST.CDS.2824 or Psychrobacter_glaciei_A27_bc71__testmultiplegenomes.RAST.CDS.2917 | -
3-oxoacyl-[acyl-carrier-protein] reductase (n-C4:0) | Acetoacetyl-ACP + H+ + NADPH <=> (3R)-3-Hydroxyacyl-[acyl-carrier protein] + NADP+ | cytosol | 1.1.1.100 | Psychrobacter_glaciei_A27_bc71__testmultiplegenomes.RAST.CDS.884 | -
3-hydroxyacyl-[acyl-carrier-protein] dehydratase (n-C4:0) | (3R)-3-Hydroxyacyl-[acyl-carrier protein] => But-2-enoyl-[acyl-carrier protein] + H2O | cytosol | 4.2.1.58 | Psychrobacter_glaciei_A27_bc71__testmultiplegenomes.RAST.CDS.2376 | -
enoyl-[acyl-carrier-protein] reductase (NADH) (n-C4:0) | But-2-enoyl-[acyl-carrier protein] + H+ + NADH => Butyryl-ACP (n-C4:0ACP) + NAD+ | cytosol | 2.3.1.- | Psychrobacter_glaciei_A27_bc71__testmultiplegenomes.RAST.CDS.1876 | -
3-oxoacyl-[acyl-carrier-protein] synthase (n-C6:0) | Butyryl-ACP (n-C4:0ACP) + H+ + Malonyl-[acyl-carrier protein] => 3-Oxohexanoyl-[acyl-carrier protein] + acyl carrier protein + CO2 | cytosol | 2.3.1.86 | Psychrobacter_glaciei_A27_bc71__testmultiplegenomes.RAST.CDS.2824 or Psychrobacter_glaciei_A27_bc71__testmultiplegenomes.RAST.CDS.2917 | -
3-oxoacyl-[acyl-carrier-protein] reductase (n-C6:0) | 3-Oxohexanoyl-[acyl-carrier protein] + H+ + NADPH <=> (R)-3-Hydroxyhexanoyl-[acyl-carrier protein] + NADP+ | cytosol | 1.1.1.100, 2.3.1.-, 2.3.1.85 | Psychrobacter_glaciei_A27_bc71__testmultiplegenomes.RAST.CDS.884 | -
3-hydroxyacyl-[acyl-carrier-protein] dehydratase (n-C6:0) | (R)-3-Hydroxyhexanoyl-[acyl-carrier protein] => H2O + trans-Hex-2-enoyl-[acyl-carrier protein] | cytosol | 2.3.1.-, 2.3.1.85, 2.3.1.86 | Psychrobacter_glaciei_A27_bc71__testmultiplegenomes.RAST.CDS.2376 | -
enoyl-[acyl-carrier-protein] reductase (NADH) (n-C6:0) | H+ + NADH + trans-Hex-2-enoyl-[acyl-carrier protein] => Hexanoyl-ACP (n-C6:0ACP) + NAD+ | cytosol | 2.3.1.- | Psychrobacter_glaciei_A27_bc71__testmultiplegenomes.RAST.CDS.1876 | -
3-oxoacyl-[acyl-carrier-protein] synthase (n-C8:0) | H+ + Hexanoyl-ACP (n-C6:0ACP) + Malonyl-[acyl-carrier protein] => 3-Oxooctanoyl-[acyl-carrier protein] + acyl carrier protein + CO2 | cytosol | 2.3.1.86 | Psychrobacter_glaciei_A27_bc71__testmultiplegenomes.RAST.CDS.2824 or Psychrobacter_glaciei_A27_bc71__testmultiplegenomes.RAST.CDS.2917 | -
3-oxoacyl-[acyl-carrier-protein] reductase (n-C8:0) | 3-Oxooctanoyl-[acyl-carrier protein] + H+ + NADPH <=> (R)-3-Hydroxyoctanoyl-[acyl-carrier protein] + NADP+ | cytosol | 1.1.1.100, 2.3.1.-, 2.3.1.85 | Psychrobacter_glaciei_A27_bc71__testmultiplegenomes.RAST.CDS.884 | -
3-hydroxyacyl-[acyl-carrier-protein] dehydratase (n-C8:0) | (R)-3-Hydroxyoctanoyl-[acyl-carrier protein] => H2O + trans-Oct-2-enoyl-[acyl-carrier protein] | cytosol | 2.3.1.-, 2.3.1.85, 2.3.1.86 | Psychrobacter_glaciei_A27_bc71__testmultiplegenomes.RAST.CDS.2376 | -
enoyl-[acyl-carrier-protein] reductase (NADH) (n-C8:0) | H+ + NADH + trans-Oct-2-enoyl-[acyl-carrier protein] => NAD+ + Octanoyl-ACP (n-C8:0ACP) | cytosol | 2.3.1.- | Psychrobacter_glaciei_A27_bc71__testmultiplegenomes.RAST.CDS.1876 | -
3-oxoacyl-[acyl-carrier-protein] synthase (n-C10:0) | H+ + Malonyl-[acyl-carrier protein] + Octanoyl-ACP (n-C8:0ACP) => 3-Oxodecanoyl-[acyl-carrier protein] + acyl carrier protein + CO2 | cytosol | 2.3.1.86 | Psychrobacter_glaciei_A27_bc71__testmultiplegenomes.RAST.CDS.2824 or Psychrobacter_glaciei_A27_bc71__testmultiplegenomes.RAST.CDS.2917 | -
3-oxoacyl-[acyl-carrier-protein] reductase (n-C10:0) | 3-Oxodecanoyl-[acyl-carrier protein] + H+ + NADPH <=> (R)-3-Hydroxydecanoyl-[acyl-carrier protein] + NADP+ | cytosol | 1.1.1.100, 2.3.1.-, 2.3.1.85 | Psychrobacter_glaciei_A27_bc71__testmultiplegenomes.RAST.CDS.884 | -

Subsystem: Fatty acid synthesis